One subsystem of EMBL GEMs Phaeobacter porticola P97, a genome-scale metabolic model of Phaeobacter porticola P97: 12 reactions and 10 genes.
The model file names no subsystems; reactions are grouped by the subsystem or pathway that their identifiers have in BiGG, VMH, KEGG or MetaCyc, so a group may be only a fragment of its pathway.

1. N-Acetylneuraminate pyruvate-lyase, EC 2.5.1.56
   N-Acetyl-D-mannosamine + H2O + Phosphoenolpyruvate -> N-Acetylneuraminate + Phosphate  (cytosol)

2. Murein D,D-carboxypeptidase (murein5p3p) (periplasm), EC 3.4.16.4
   H2O + Two linked disacharide pentapeptide and tripeptide murein units (uncrosslinked, middle of chain) -> D-Alanine + Two linked disacharide tetrapeptide and tripeptide murein units (uncrosslinked, middle of chain)  (periplasm)
   Genes: WP_072503732.1 or WP_072505316.1 or WP_072505359.1

3. Murein polymerizing transglycosylase
   2 Undecaprenyl-diphospho-N-acetylmuramoyl-(N-acetylglucosamine)-L-ala-D-glu-meso-2,6-diaminopimeloyl-D-ala-D-ala [cytosol] -> 2 H+ [cytosol] + 2 Undecaprenyl diphosphate [cytosol] + Two linked disacharide pentapeptide murein units (uncrosslinked, middle of chain) [periplasm]
   Genes: WP_072503394.1 or WP_072503787.1 or WP_072504063.1 or WP_072504944.1 or (WP_072503394.1 and WP_072505405.1) or (WP_072503787.1 and WP_072505405.1)

4. Murein crosslinking transpeptidase 1A:(A2pm->D-ala) (periplasm)
   Two linked disacharide pentapeptide murein units (uncrosslinked, middle of chain) -> D-Alanine + Two disacharide linked murein units, pentapeptide crosslinked tetrapeptide (A2pm->D-ala) (middle of chain)  (periplasm)
   Genes: WP_072503787.1 or WP_072505386.1

5. Murein D,D-carboxypeptidase (murein5px4p) (periplasm), EC 3.4.16.4
   H2O + Two disacharide linked murein units, pentapeptide crosslinked tetrapeptide (A2pm->D-ala) (middle of chain) -> D-Alanine + Two disacharide linked murein units, tetrapeptide corsslinked tetrapeptide (A2pm->D-ala) (middle of chain)  (periplasm)
   Genes: WP_072503732.1 or WP_072505316.1 or WP_072505359.1

6. Murein crosslinking transpeptidase 1B:(A2pm->A2pm) (periplasm)
   Two linked disacharide pentapeptide murein units (uncrosslinked, middle of chain) -> D-Alanyl-D-alanine + Two disacharide linked murein units, pentapeptide corsslinked tripeptide (A2pm->A2pm) (middle of chain)  (periplasm)
   Genes: WP_072503787.1 or WP_072505386.1

7. Murein L,D-carboxypeptidase (murein5px3p) (periplasm), EC 3.4.17.13
   H2O + Two disacharide linked murein units, pentapeptide corsslinked tripeptide (A2pm->A2pm) (middle of chain) -> D-Alanyl-D-alanine + Two disacharide linked murein units, tripeptide crosslinked tripeptide (A2pm->A2pm) (middle of chain)  (periplasm)

8. Murein D,D-carboxypeptidase (murein5p5p) (periplasm), EC 3.4.16.4
   H2O + Two linked disacharide pentapeptide murein units (uncrosslinked, middle of chain) -> D-Alanine + Two linked disacharide pentapeptide and tetrapeptide murein units (uncrosslinked, middle of chain)  (periplasm)
   Genes: WP_072503732.1 or WP_072505316.1 or WP_072505359.1

9. Murein D,D-carboxypeptidase (murein5p4p) (periplasm), EC 3.4.16.4
   H2O + Two linked disacharide pentapeptide and tetrapeptide murein units (uncrosslinked, middle of chain) -> D-Alanine + Two linked disacharide tetrapeptide murein units (uncrosslinked, middle of chain)  (periplasm)
   Genes: WP_072503732.1 or WP_072505316.1 or WP_072505359.1

10. Murein polymerizing transglycosylase 2 (three linked units)
   Undecaprenyl-diphospho-N-acetylmuramoyl-(N-acetylglucosamine)-L-ala-D-glu-meso-2,6-diaminopimeloyl-D-ala-D-ala [cytosol] + Two linked disacharide pentapeptide murein units (uncrosslinked, middle of chain) [periplasm] -> H+ [cytosol] + Undecaprenyl diphosphate [cytosol] + Three linked disacharide pentapeptide murein units (uncrosslinked, middle of chain) [periplasm]
   Genes: WP_072503394.1 or WP_072503787.1 or WP_072505987.1 or (WP_072503394.1 and WP_072505405.1) or (WP_072503787.1 and WP_072505405.1)

11. Murein crosslinking transpeptidase 1A:(A2pm->D-ala) (periplasm)
   Three linked disacharide pentapeptide murein units (uncrosslinked, middle of chain) -> 2 D-Alanine + Three disacharide linked murein units (pentapeptide crosslinked tetrapeptide (A2pm->D-ala) tetrapeptide corsslinked tetrapeptide (A2pm->D-ala)) (middle of chain)  (periplasm)
   Genes: WP_072503787.1 or WP_072505386.1

12. Murein D,D-carboxypeptidase (murein5px4px4p) (periplasm), EC 3.4.16.4
   H2O + Three disacharide linked murein units (pentapeptide crosslinked tetrapeptide (A2pm->D-ala) tetrapeptide corsslinked tetrapeptide (A2pm->D-ala)) (middle of chain) -> D-Alanine + Three disacharide linked murein units (tetrapeptide crosslinked tetrapeptide (A2pm->D-ala) & tetrapeptide corsslinked tetrapeptide (A2pm->D-ala)) (middle of chain)  (periplasm)
   Genes: WP_072503732.1 or WP_072505316.1 or WP_072505359.1

Subsystem: Murein Biosynthesis